Proline degradation in Blastomonas RAC04

Genome GCF_001713435.1 (Alphaproteobacteria); 2 of 2 orthologous groups present.

- AdhE, Succinate-semialdehyde dehydrogenase (COG1012; EC 1.2.1.16): BSY18_RS00115 (WP_069049199.1, 483 aa), BSY18_RS01480 (WP_069049421.1, 500 aa), BSY18_RS01650 (WP_054133374.1, 458 aa), BSY18_RS04685 (WP_069049817.1, 469 aa), BSY18_RS04775 (WP_069049832.1, 497 aa), BSY18_RS04875 (WP_069049849.1, 488 aa), BSY18_RS07295 (WP_069050150.1, 482 aa), BSY18_RS07640 (WP_069050195.1, 526 aa), BSY18_RS08060 (WP_069050247.1, 477 aa), BSY18_RS08460 (WP_069050297.1, 475 aa), BSY18_RS09015 (WP_069050369.1, 499 aa), BSY18_RS10940 (WP_054134155.1, 528 aa), BSY18_RS11830 (WP_069050729.1, 469 aa), BSY18_RS13310 (WP_054135538.1, 495 aa), BSY18_RS15385 (WP_069051088.1, 500 aa), BSY18_RS15405 (WP_069051092.1, 504 aa), BSY18_RS16340 (WP_069051211.1, 474 aa), BSY18_RS18130 (WP_069051421.1, 469 aa), BSY18_RS18245 (WP_069051440.1, 481 aa), BSY18_RS18270 (WP_069051445.1, 499 aa), BSY18_RS19070 (WP_069051567.1, 491 aa), BSY18_RS19105 (WP_069051573.1, 485 aa)
  (1) succinate semialdehyde + NADP(+) + H2O = succinate + NADPH + 2 H(+). (2) succinate semialdehyde + NAD(+) + H2O = succinate + NADH + 2 H(+)
- PutA, Proline dehydrogenase (COG0506; EC 1.5.5.2): BSY18_RS01325 (WP_069049402.1, 1161 aa)
  L-proline + a quinone = (S)-1-pyrroline-5-carboxylate + a quinol + H(+)
